Glucosinolate biosynthesis in Caulobacter sp. (strain K31)
Subsystem of Path2Models BMID000000140986, a genome-scale metabolic model of Caulobacter sp. (strain K31). It holds 3 reactions and 4 genes.
The model assigns no subsystems; reactions are grouped by the KEGG pathway of their KEGG reaction, so a group may be only a fragment of its pathway. Arrows are two-way because the pipeline did not curate directions.

1. L-Valine:2-oxoglutarate aminotransferase, EC 2.6.1.42, 2.6.1.6
   3-methyl-2-oxobutanoate + L-glutamate ⇌ L-valine zwitterion + 2-oxoglutarate  (intracellular)
   Genes: Caul_4084 or Caul_4200 or Caul_3328 or MetaCyc_GH0Y_4133_MONOMER
   KEGG R01214

2. L-Isoleucine:2-oxoglutarate aminotransferase, EC 2.6.1.42, 2.6.1.67
   2-oxoglutarate + L-isoleucine zwitterion ⇌ (S)-3-methyl-2-oxovalerate + L-glutamate  (intracellular)
   Genes: Caul_4084 or Caul_4200 or Caul_3328 or MetaCyc_GH0Y_4133_MONOMER
   KEGG R02199

3. L-Leucine:2-oxoglutarate aminotransferase, EC 2.6.1.42, 2.6.1.6, 2.6.1.67
   4-methyl-2-oxopentanoate + L-glutamate ⇌ L-leucine zwitterion + 2-oxoglutarate  (intracellular)
   Genes: Caul_4084 or Caul_4200 or Caul_3328 or MetaCyc_GH0Y_4133_MONOMER
   KEGG R01090

Genes: Caul_4084, Caul_4200, Caul_3328, MetaCyc_GH0Y_4133_MONOMER